KDO(2)-lipid A biosynthesis in Pararhodobacter marinus

Class: Glycolipid biosynthesis. Proteins placed by automatic annotation (unreviewed entries).

Other members. Genes: acpP (C4N9_13110, A0A2U2C904)
